Pyridoxal 5'-phosphate salvage in Fusarium subglutinans

Class: Cofactor metabolism. Proteins placed by automatic annotation (unreviewed entries).

Other members. Genes: FSUBG_12151 (A0A8H5L950), FSUBG_3603 (A0A8H5Q7I5)
